2-deoxy-D-ribose 1-phosphate degradation in Roseimicrobium gellanilyticum

Class: Carbohydrate degradation. Proteins placed by automatic annotation (unreviewed entries).

Sub-pathway: D-glyceraldehyde 3-phosphate and acetaldehyde from 2-deoxy-alpha-D-ribose 1-phosphate
Step 2 of 2: deoxyribose-phosphate aldolase (EC 4.1.2.4). Genes: deoC (DES53_102563, A0A366HTZ7)
  2-deoxy-D-ribose 5-phosphate = D-glyceraldehyde 3-phosphate + acetaldehyde [RHEA:12821]
